Transport reactions in Homo sapiens (part 7 of 33)
Subsystem of ecHumanGEM (ecModels, model), a genome-scale metabolic model of Homo sapiens. It holds 8134 reactions and 608 genes.

- ATP [cytosol] + H2O [cytosol] + Hyocholic acid; gamma-Muricholate [cytosol] → ADP [cytosol] + H+ [cytosol] + Pi [cytosol] + Hyocholic acid; gamma-Muricholate [extracellular]. hyocholic acid ABC bile acid transporter, encoded by ABCC2 or ABCB11 or ABCC3.
- 2 Na+ [extracellular] + Hyocholic acid; gamma-Muricholate [extracellular] → 2 Na+ [cytosol] + Hyocholic acid; gamma-Muricholate [cytosol]. hyocholic acid transport via sodium cotransport, encoded by SLC10A1 or SLC10A2.
- Hyocholic acid; gamma-Muricholate [cytosol] → Hyocholic acid; gamma-Muricholate [endoplasmic reticulum]. Bile salt transport (hyocholic acid), no gene assigned.
- Hyocholic acid; gamma-Muricholate [endoplasmic reticulum] → Hyocholic acid; gamma-Muricholate [cytosol]. Bile salt transport (hyocholic acid) (reversible), no gene assigned.
- HCO3- [extracellular] + Isochenodeoxycholic acid; 3beta,7alpha-Dihydroxy-5beta-cholanic acid [cytosol] → HCO3- [cytosol] + Isochenodeoxycholic acid; 3beta,7alpha-Dihydroxy-5beta-cholanic acid [extracellular]. Isochenodeoxycholic acid transport via bicarbonate countertransport (reversible), encoded by SLCO1B3 or SLCO1B1 or SLC51A or SLC51B.
- HCO3- [cytosol] + Isochenodeoxycholic acid; 3beta,7alpha-Dihydroxy-5beta-cholanic acid [extracellular] → HCO3- [extracellular] + Isochenodeoxycholic acid; 3beta,7alpha-Dihydroxy-5beta-cholanic acid [cytosol]. Isochenodeoxycholic acid transport via bicarbonate countertransport, encoded by SLCO1B3 or SLCO1B1 or SLC51A or SLC51B.
- ATP [cytosol] + H2O [cytosol] + Isochenodeoxycholic acid; 3beta,7alpha-Dihydroxy-5beta-cholanic acid [cytosol] → ADP [cytosol] + H+ [cytosol] + Pi [cytosol] + Isochenodeoxycholic acid; 3beta,7alpha-Dihydroxy-5beta-cholanic acid [extracellular]. Isochenodeoxycholic acid ABC bile acid transporter, encoded by ABCC2 or ABCB11 or ABCC3 or ABCC4.
- 2 Na+ [extracellular] + Isochenodeoxycholic acid; 3beta,7alpha-Dihydroxy-5beta-cholanic acid [extracellular] → 2 Na+ [cytosol] + Isochenodeoxycholic acid; 3beta,7alpha-Dihydroxy-5beta-cholanic acid [cytosol]. Isochenodeoxycholic acid transport via sodium cotransport, encoded by SLC10A1 or SLC10A2.
- HCO3- [extracellular] + Isochenodeoxycholic acid; 3beta,7alpha,12alpha-Trihydroxy-5beta-cholanic acid [cytosol] → HCO3- [cytosol] + Isochenodeoxycholic acid; 3beta,7alpha,12alpha-Trihydroxy-5beta-cholanic acid [extracellular]. Isocholic acid transport via bicarbonate countertransport (reversible), encoded by SLCO1B3 or SLCO1B1 or SLC51A or SLC51B.
- HCO3- [cytosol] + Isochenodeoxycholic acid; 3beta,7alpha,12alpha-Trihydroxy-5beta-cholanic acid [extracellular] → HCO3- [extracellular] + Isochenodeoxycholic acid; 3beta,7alpha,12alpha-Trihydroxy-5beta-cholanic acid [cytosol]. Isocholic acid transport via bicarbonate countertransport, encoded by SLCO1B3 or SLCO1B1 or SLC51A or SLC51B.
- ATP [cytosol] + H2O [cytosol] + Isochenodeoxycholic acid; 3beta,7alpha,12alpha-Trihydroxy-5beta-cholanic acid [cytosol] → ADP [cytosol] + H+ [cytosol] + Pi [cytosol] + Isochenodeoxycholic acid; 3beta,7alpha,12alpha-Trihydroxy-5beta-cholanic acid [extracellular]. Isocholic acid ABC bile acid transporter, encoded by ABCC2 or ABCB11 or ABCC3 or ABCC4.
- 2 Na+ [extracellular] + Isochenodeoxycholic acid; 3beta,7alpha,12alpha-Trihydroxy-5beta-cholanic acid [extracellular] → 2 Na+ [cytosol] + Isochenodeoxycholic acid; 3beta,7alpha,12alpha-Trihydroxy-5beta-cholanic acid [cytosol]. Isocholic acid transport via sodium cotransport, encoded by SLC10A1 or SLC10A2.
- HCO3- [extracellular] + Lithocholic acid 3-sulfate [cytosol] → HCO3- [cytosol] + Lithocholic acid 3-sulfate [extracellular]. Lithocholic acid 3-sulfate transport via bicarbonate countertransport (reversible), encoded by SLCO1B3 or SLCO1B1.
- HCO3- [cytosol] + Lithocholic acid 3-sulfate [extracellular] → HCO3- [extracellular] + Lithocholic acid 3-sulfate [cytosol]. Lithocholic acid 3-sulfate transport via bicarbonate countertransport, encoded by SLCO1B3 or SLCO1B1.
- ATP [cytosol] + H2O [cytosol] + Lithocholic acid 3-sulfate [cytosol] → ADP [cytosol] + H+ [cytosol] + Pi [cytosol] + Lithocholic acid 3-sulfate [extracellular]. Lithocholic acid 3-sulfate ABC bile acid transporter, encoded by ABCC2 or ABCC3 or ABCG2 or ABCC4.
- HCO3- [extracellular] + Taurocholic acid 3-sulfate [cytosol] → HCO3- [cytosol] + Taurocholic acid 3-sulfate [extracellular]. Taurocholic acid 3-sulfate transport via bicarbonate countertransport (reversible), encoded by SLCO1B3 or SLCO1B1.
- HCO3- [cytosol] + prostaglandin G2 [extracellular] + S-glutathionyl-ethacrynic acid [cytosol] → HCO3- [extracellular] + prostaglandin G2 [cytosol] + S-glutathionyl-ethacrynic acid [extracellular]. HMR_6207, encoded by SLCO1B1.
- HCO3- [extracellular] + Taurochenodeoxycholic acid 3-sulfate [cytosol] → HCO3- [cytosol] + Taurochenodeoxycholic acid 3-sulfate [extracellular]. Taurochenodeoxycholic acid 3-sulfate transport via bicarbonate countertransport (reversible), encoded by SLCO1B3 or SLCO1B1.
- HCO3- [cytosol] + prostaglandin H2 [extracellular] + S-glutathionyl-2-4-dinitrobenzene [cytosol] → HCO3- [extracellular] + prostaglandin H2 [cytosol] + S-glutathionyl-2-4-dinitrobenzene [extracellular]. HMR_6209, encoded by SLCO1B1.
- HCO3- [extracellular] + Taurodeoxycholic acid 3-sulfate [cytosol] → HCO3- [cytosol] + Taurodeoxycholic acid 3-sulfate [extracellular]. Taurodeoxycholic acid 3-sulfate transport via bicarbonate countertransport (reversible), encoded by SLCO1B3 or SLCO1B1.
- HCO3- [cytosol] + prostaglandin H2 [extracellular] + S-glutathionyl-ethacrynic acid [cytosol] → HCO3- [extracellular] + prostaglandin H2 [cytosol] + S-glutathionyl-ethacrynic acid [extracellular]. HMR_6210, encoded by SLCO1B1.
- HCO3- [extracellular] + Taurohyocholic acid; N-(3alpha,6alpha,7alpha-Trihydroxy-5beta-cholan-24-oyl)taurine [cytosol] → HCO3- [cytosol] + Taurohyocholic acid; N-(3alpha,6alpha,7alpha-Trihydroxy-5beta-cholan-24-oyl)taurine [extracellular]. taurohyocholic acid transport via bicarbonate countertransport (reversible), encoded by SLCO1B3 or SLCO1B1 or SLC51A or SLC51B.
- HCO3- [cytosol] + prostaglandin I2 [extracellular] + S-glutathionyl-2-4-dinitrobenzene [cytosol] → HCO3- [extracellular] + prostaglandin I2 [cytosol] + S-glutathionyl-2-4-dinitrobenzene [extracellular]. HMR_6212, encoded by SLCO1B1.
- HCO3- [extracellular] + Tauroursodeoxycholic acid 3-sulfate [cytosol] → HCO3- [cytosol] + Tauroursodeoxycholic acid 3-sulfate [extracellular]. Tauroursodeoxycholic acid 3-sulfate transport via bicarbonate countertransport (reversible), encoded by SLCO1B3 or SLCO1B1.
- HCO3- [cytosol] + prostaglandin I2 [extracellular] + S-glutathionyl-ethacrynic acid [cytosol] → HCO3- [extracellular] + prostaglandin I2 [cytosol] + S-glutathionyl-ethacrynic acid [extracellular]. HMR_6213, encoded by SLCO1B1.
- HCO3- [extracellular] + Ursocholic acid; 3alpha,7beta,12alpha-Trihydroxy-5beta-cholan-24-oic acid; 3alpha,7beta,12alpha-Trihydroxy-5beta-cholanic acid; 7beta-Hydroxyisocholic acid; 7-Epicholic acid [cytosol] → HCO3- [cytosol] + Ursocholic acid; 3alpha,7beta,12alpha-Trihydroxy-5beta-cholan-24-oic acid; 3alpha,7beta,12alpha-Trihydroxy-5beta-cholanic acid; 7beta-Hydroxyisocholic acid; 7-Epicholic acid [extracellular]. Ursocholic acid transport via bicarbonate countertransport (reversible), encoded by SLCO1B3 or SLCO1B1 or SLC51A or SLC51B.
- 2 chloride [extracellular] + HCO3- [cytosol] → 2 chloride [cytosol] + HCO3- [extracellular]. HMR_6532, encoded by SLC4A8 or SLC4A10 or SLC26A6.
- HCO3- [extracellular] + Ursodeoxycholic acid 3-sulfate [cytosol] → HCO3- [cytosol] + Ursodeoxycholic acid 3-sulfate [extracellular]. Ursodeoxycholic acid 3-sulfate transport via bicarbonate countertransport (reversible), encoded by SLCO1B3 or SLCO1B1.
- chloride [extracellular] + 2 HCO3- [cytosol] → chloride [cytosol] + 2 HCO3- [extracellular]. HMR_6534, encoded by SLC26A8 or SLC26A7 or SLC26A2 or SLC26A9.
- HCO3- [extracellular] + ursodeoxycholate [cytosol] → HCO3- [cytosol] + ursodeoxycholate [extracellular]. Ursodeoxycholic acid transport via bicarbonate countertransport (reversible), encoded by SLCO1B3 or SLCO1B1 or SLC51A or SLC51B.
- estradiol-17beta 3-glucuronide [extracellular] + HCO3- [cytosol] → estradiol-17beta 3-glucuronide [cytosol] + HCO3- [extracellular]. HMR_7651, encoded by SLCO1A2 or SLCO4A1 or SLCO1B3 or SLCO1B1 or SLCO1C1.
- ATP [cytosol] + estradiol-17beta 3-glucuronide [cytosol] + H2O [cytosol] → ADP [cytosol] + estradiol-17beta 3-glucuronide [extracellular] + H+ [cytosol] + Pi [cytosol]. HMR_7650, encoded by ABCC4.
- ATP [cytosol] + estradiol-17beta 3-glucuronide [extracellular] + H2O [cytosol] → ADP [cytosol] + estradiol-17beta 3-glucuronide [cytosol] + H+ [cytosol] + Pi [cytosol]. 17Beta-Estradiol 3-Glucosiduronic Acid Transport by ABCa8, encoded by ABCA8.
- estradiol-17beta 3-glucuronide [cytosol] → estradiol-17beta 3-glucuronide [endoplasmic reticulum]. HMR_7649, encoded by SLCO1A2 or SLCO4A1 or SLCO1B3 or SLCO1B1 or SLCO1C1.
- estradiol-17beta 3-glucuronide [endoplasmic reticulum] → estradiol-17beta 3-glucuronide [cytosol]. (reversible), encoded by SLCO1A2 or SLCO4A1 or SLCO1B3 or SLCO1B1 or SLCO1C1.
- 2 HCO3- [cytosol] + oxalate [extracellular] → 2 HCO3- [extracellular] + oxalate [cytosol]. HMR_7902, encoded by SLC26A3 or SLC26A1 or SLC26A2.
- 2 chloride [extracellular] + oxalate [cytosol] → 2 chloride [cytosol] + oxalate [extracellular]. HMR_6531, encoded by SLC26A6.
- oxalate [cytosol] + 2 sulfate [extracellular] → oxalate [extracellular] + 2 sulfate [cytosol]. HMR_8736, encoded by SLC26A6.
- 2 ATP [cytosol] + 2 H2O [cytosol] + sulfate [cytosol] → 2 ADP [cytosol] + 2 H+ [cytosol] + 2 Pi [cytosol] + sulfate [extracellular]. HMR_1913, no gene assigned.
- 2 Na+ [extracellular] + sulfate [extracellular] → 2 Na+ [cytosol] + sulfate [cytosol]. HMR_7699, encoded by SLC13A1 or SLC13A4.
- chloride [extracellular] + 2 sulfate [cytosol] → chloride [cytosol] + 2 sulfate [extracellular]. HMR_6530, encoded by SLC26A6.
- 3 Na+ [extracellular] + sulfate [extracellular] → 3 Na+ [cytosol] + sulfate [cytosol]. HMR_7700, encoded by SLC13A1.
- sulfate [cytosol] → sulfate [lysosome]. HMR_7770, no gene assigned.
- sulfate [lysosome] → sulfate [cytosol]. (reversible), no gene assigned.
- ATP [cytosol] + H2O [cytosol] + sulfate [cytosol] → ADP [cytosol] + H+ [cytosol] + Pi [cytosol] + sulfate [extracellular]. Active Transport (EC 4.1.3.6), no gene assigned.
- 2 H+ [extracellular] + sulfate [extracellular] → 2 H+ [cytosol] + sulfate [cytosol]. HMR_9590, encoded by SLC26A1 or SLC26A2.
- sulfate [cytosol] + 5-hydroxyindoleacetate [extracellular] → 5-hydroxyindoleacetate [cytosol] + sulfate [extracellular]. Transport of 5-Hydroxyindoleacetate, encoded by SLC4A1.
- 5-hydroxyindoleacetate [cytosol] + sulfate [extracellular] → sulfate [cytosol] + 5-hydroxyindoleacetate [extracellular]. Transport of 5-Hydroxyindoleacetate  (reversible), encoded by SLC4A1.
- sulfate [cytosol] + quinolinate [extracellular] → quinolinate [cytosol] + sulfate [extracellular]. Transport of Quinolinic Acid, encoded by SLC22A6.
- quinolinate [cytosol] + sulfate [extracellular] → sulfate [cytosol] + quinolinate [extracellular]. Transport of Quinolinic Acid (reversible), encoded by SLC22A6.
- succinate [mitochondria] + sulfate [cytosol] → succinate [cytosol] + sulfate [mitochondria]. (reversible), encoded by SLC25A10.
- Pi [mitochondria] + succinate [cytosol] → Pi [cytosol] + succinate [mitochondria]. HMR_4862, encoded by SLC25A10.
- fumarate [cytosol] + succinate [mitochondria] → fumarate [mitochondria] + succinate [cytosol]. HMR_4854, encoded by SLC25A10.
- fumarate [mitochondria] + succinate [cytosol] → fumarate [cytosol] + succinate [mitochondria]. (reversible), encoded by SLC25A10.
- fumarate [cytosol] + Pi [mitochondria] → fumarate [mitochondria] + Pi [cytosol]. HMR_3971, encoded by SLC25A10.
- fumarate [mitochondria] + malate [cytosol] → fumarate [cytosol] + malate [mitochondria]. (reversible), encoded by SLC25A11.
- fumarate [cytosol] + malate [mitochondria] → fumarate [mitochondria] + malate [cytosol]. HMR_4855, encoded by SLC25A11.
- fumarate [mitochondria] + thiosulfate [cytosol] → fumarate [cytosol] + thiosulfate [mitochondria]. (reversible), encoded by SLC25A10.
- fumarate [cytosol] + thiosulfate [mitochondria] → fumarate [mitochondria] + thiosulfate [cytosol]. HMR_6521, encoded by SLC25A10.
- fumarate [mitochondria] + sulfite [cytosol] → fumarate [cytosol] + sulfite [mitochondria]. (reversible), encoded by SLC25A10.
- fumarate [cytosol] + sulfite [mitochondria] → fumarate [mitochondria] + sulfite [cytosol]. HMR_8741, encoded by SLC25A10.
- fumarate [mitochondria] + sulfate [cytosol] → fumarate [cytosol] + sulfate [mitochondria]. (reversible), encoded by SLC25A10.
- fumarate [cytosol] + sulfate [mitochondria] → fumarate [mitochondria] + sulfate [cytosol]. HMR_8742, encoded by SLC25A10.
- malate [mitochondria] + sulfate [cytosol] → malate [cytosol] + sulfate [mitochondria]. (reversible), encoded by SLC25A10.
- malate [cytosol] + Pi [mitochondria] → malate [mitochondria] + Pi [cytosol]. HMR_4865, encoded by SLC25A10.
- malate [mitochondria] + OAA [cytosol] → malate [cytosol] + OAA [mitochondria]. HMR_3949, no gene assigned.
- malate [cytosol] + sulfate [mitochondria] → malate [mitochondria] + sulfate [cytosol]. HMR_4867, encoded by SLC25A10.
- H+ [cytosol] + isocitrate [cytosol] + malate [mitochondria] → H+ [mitochondria] + isocitrate [mitochondria] + malate [cytosol]. HMR_6291, encoded by SLC25A1.
- citrate [cytosol] + isocitrate [mitochondria] → citrate [mitochondria] + isocitrate [cytosol]. HMR_4972, encoded by SLC25A1.
- citrate [mitochondria] + H+ [mitochondria] + malate [cytosol] → citrate [cytosol] + H+ [cytosol] + malate [mitochondria]. HMR 4964, encoded by SLC25A1.
- citrate [cytosol] + H+ [cytosol] + succinate [mitochondria] → citrate [mitochondria] + H+ [mitochondria] + succinate [cytosol]. HMR_6287, encoded by SLC25A1.
- citrate [mitochondria] + PEP [cytosol] → citrate [cytosol] + PEP [mitochondria]. HMR_4971, encoded by SLC25A1.
- citrate [cytosol] + H+ [cytosol] + oxalate [mitochondria] → citrate [mitochondria] + H+ [mitochondria] + oxalate [cytosol]. HMR_6288, encoded by SLC25A1.
- citrate [mitochondria] → citrate [cytosol]. Citratetransporter,mitochondrial, no gene assigned.
- citrate [cytosol] + malate [mitochondria] → citrate [mitochondria] + malate [cytosol]. Citrate Transport, Mitochondrial (EC 4.2.1.56), encoded by SLC25A1.
- cis-aconitate [cytosol] + citrate [mitochondria] → cis-aconitate [mitochondria] + citrate [cytosol]. HMR_6276, encoded by SLC25A1.
- cis-aconitate [mitochondria] + PEP [cytosol] → cis-aconitate [cytosol] + PEP [mitochondria]. HMR_6298, encoded by SLC25A1.
- cis-aconitate [cytosol] + isocitrate [mitochondria] → cis-aconitate [mitochondria] + isocitrate [cytosol]. HMR_6277, encoded by SLC25A1.
- cis-aconitate [mitochondria] + succinate [cytosol] → cis-aconitate [cytosol] + succinate [mitochondria]. Mitochondrial Carrier (Mc) Tcdb:2.A.29.7.2, encoded by SLC25A1.
- cis-aconitate [cytosol] + H+ [cytosol] + succinate [mitochondria] → cis-aconitate [mitochondria] + H+ [mitochondria] + succinate [cytosol]. HMR_6294, encoded by SLC25A1.
- cis-aconitate [mitochondria] + malate [cytosol] → cis-aconitate [cytosol] + malate [mitochondria]. Mitochondrial Carrier (Mc) Tcdb:2.A.29.7.2, encoded by SLC25A1.
- cis-aconitate [cytosol] + H+ [cytosol] + malate [mitochondria] → cis-aconitate [mitochondria] + H+ [mitochondria] + malate [cytosol]. HMR_6295, encoded by SLC25A1.
- cis-aconitate [mitochondria] + oxalate [cytosol] → cis-aconitate [cytosol] + oxalate [mitochondria]. Mitochondrial Carrier (Mc) Tcdb:2.A.29.7.2, encoded by SLC25A1.
- cis-aconitate [cytosol] + H+ [cytosol] + oxalate [mitochondria] → cis-aconitate [mitochondria] + H+ [mitochondria] + oxalate [cytosol]. HMR_6296, encoded by SLC25A1.
- cis-aconitate [mitochondria] + citrate [cytosol] → cis-aconitate [cytosol] + citrate [mitochondria]. (reversible), encoded by SLC25A1.
- cis-aconitate [cytosol] + 3 Na+ [cytosol] → 3 Na+ [extracellular] + cis-aconitate [extracellular]. Transport of Cis-Aconitate, Extracellular, no gene assigned.
- 3 Na+ [extracellular] + cis-aconitate [extracellular] → cis-aconitate [cytosol] + 3 Na+ [cytosol]. Transport of Cis-Aconitate, Extracellular (reversible), no gene assigned.
- cis-aconitate [cytosol] + PEP [mitochondria] → cis-aconitate [mitochondria] + PEP [cytosol]. (reversible), encoded by SLC25A1.
- cis-aconitate [mitochondria] + isocitrate [cytosol] → cis-aconitate [cytosol] + isocitrate [mitochondria]. (reversible), encoded by SLC25A1.
- AKG [mitochondria] + cis-aconitate [cytosol] → AKG [cytosol] + cis-aconitate [mitochondria]. Mitochondrial Carrier (Mc) Tcdb:2.A.29.7.2 (reversible), encoded by SLC25A1.
- cis-aconitate [cytosol] + succinate [mitochondria] → cis-aconitate [mitochondria] + succinate [cytosol]. Mitochondrial Carrier (Mc) Tcdb:2.A.29.7.2 (reversible), encoded by SLC25A1.
- succinate [cytosol] + sulfate [mitochondria] → succinate [mitochondria] + sulfate [cytosol]. HMR_4863, encoded by SLC25A10.
- H+ [cytosol] + isocitrate [cytosol] + succinate [mitochondria] → H+ [mitochondria] + isocitrate [mitochondria] + succinate [cytosol]. HMR_6290, encoded by SLC25A1.
- isocitrate [mitochondria] + PEP [cytosol] → isocitrate [cytosol] + PEP [mitochondria]. HMR_6297, encoded by SLC25A1.
- H+ [cytosol] + isocitrate [cytosol] + oxalate [mitochondria] → H+ [mitochondria] + isocitrate [mitochondria] + oxalate [cytosol]. HMR_6292, encoded by SLC25A1.
- isocitrate [mitochondria] + malate [cytosol] → isocitrate [cytosol] + malate [mitochondria]. Mitochondrial Carrier (Mc) Tcdb:2.A.29.7.2, encoded by SLC25A1.
- isocitrate [cytosol] → isocitrate [peroxisome]. HMR_6986, no gene assigned.
- isocitrate [peroxisome] → isocitrate [cytosol]. (reversible), no gene assigned.
- citrate [mitochondria] + isocitrate [cytosol] → citrate [cytosol] + isocitrate [mitochondria]. (reversible), encoded by SLC25A1.
- citrate [cytosol] + succinate [mitochondria] → citrate [mitochondria] + succinate [cytosol]. Mitochondrial Carrier (Mc) Tcdb:2.A.29.7.2, encoded by SLC25A1.
- citrate [mitochondria] + oxalate [cytosol] → citrate [cytosol] + oxalate [mitochondria]. Mitochondrial Carrier (Mc) Tcdb:2.A.29.7.2, encoded by SLC25A1.
- citrate [cytosol] + PEP [mitochondria] → citrate [mitochondria] + PEP [cytosol]. (reversible), encoded by SLC25A1.
- citrate [mitochondria] + malate [cytosol] → citrate [cytosol] + malate [mitochondria]. Citrate Transport, Mitochondrial (reversible) (EC 4.2.1.56), encoded by SLC25A1.
- citrate [cytosol] + oxalate [mitochondria] → citrate [mitochondria] + oxalate [cytosol]. Mitochondrial Carrier (Mc) Tcdb:2.A.29.7.2 (reversible), encoded by SLC25A1.
- citrate [mitochondria] + succinate [cytosol] → citrate [cytosol] + succinate [mitochondria]. Mitochondrial Carrier (Mc) Tcdb:2.A.29.7.2 (reversible), encoded by SLC25A1.
- succinate [mitochondria] + sulfite [cytosol] → succinate [cytosol] + sulfite [mitochondria]. (reversible), encoded by SLC25A10.
- succinate [cytosol] + sulfite [mitochondria] → succinate [mitochondria] + sulfite [cytosol]. HMR_4864, encoded by SLC25A10.
- isocitrate [cytosol] + succinate [mitochondria] → isocitrate [mitochondria] + succinate [cytosol]. Mitochondrial Carrier (Mc) Tcdb:2.A.29.7.2 (reversible), encoded by SLC25A1.
- isocitrate [mitochondria] + succinate [cytosol] → isocitrate [cytosol] + succinate [mitochondria]. Mitochondrial Carrier (Mc) Tcdb:2.A.29.7.2, encoded by SLC25A1.
- isocitrate [cytosol] + PEP [mitochondria] → isocitrate [mitochondria] + PEP [cytosol]. (reversible), encoded by SLC25A1.
- isocitrate [mitochondria] + oxalate [cytosol] → isocitrate [cytosol] + oxalate [mitochondria]. Mitochondrial Carrier (Mc) Tcdb:2.A.29.7.2, encoded by SLC25A1.
- isocitrate [cytosol] + malate [mitochondria] → isocitrate [mitochondria] + malate [cytosol]. Mitochondrial Carrier (Mc) Tcdb:2.A.29.7.2 (reversible), encoded by SLC25A1.
- malate [cytosol] + sulfite [mitochondria] → malate [mitochondria] + sulfite [cytosol]. HMR_4868, encoded by SLC25A10.
- malate [mitochondria] + sulfite [cytosol] → malate [cytosol] + sulfite [mitochondria]. (reversible), encoded by SLC25A10.
- malate [cytosol] + thiosulfate [mitochondria] → malate [mitochondria] + thiosulfate [cytosol]. HMR_6522, encoded by SLC25A10.
- malate [mitochondria] + thiosulfate [cytosol] → malate [cytosol] + thiosulfate [mitochondria]. (reversible), encoded by SLC25A10.
- malate [cytosol] → malate [peroxisome]. Transport Reaction for Malate (reversible), no gene assigned.
- malate [peroxisome] → malate [cytosol]. Transport Reaction for Malate, no gene assigned.
- malate [cytosol] → malate [extracellular]. Transport of L-Malate (reversible), no gene assigned.
- malate [extracellular] → malate [cytosol]. Transport of L-Malate, no gene assigned.
- cis-aconitate [cytosol] + malate [mitochondria] → cis-aconitate [mitochondria] + malate [cytosol]. Mitochondrial Carrier (Mc) Tcdb:2.A.29.7.2 (reversible), encoded by SLC25A1.
- thiosulfate [cytosol] + methylmalonate [extracellular] → methylmalonate [cytosol] + thiosulfate [extracellular]. Transport of Methylmalonate, Antiport with Thio-Sulphate (reversible), no gene assigned.
- methylmalonate [cytosol] → methylmalonate [mitochondria]. HMR_3789, no gene assigned.
- methylmalonate [mitochondria] → methylmalonate [cytosol]. (reversible), no gene assigned.
- methylmalonate [cytosol] + sulfite [extracellular] → sulfite [cytosol] + methylmalonate [extracellular]. Transport of Methylmalonate, Antiport with Sulphite, no gene assigned.
- sulfite [cytosol] + methylmalonate [extracellular] → methylmalonate [cytosol] + sulfite [extracellular]. Transport of Methylmalonate, Antiport with Sulphite (reversible), no gene assigned.
- methylmalonate [cytosol] + sulfate [extracellular] → sulfate [cytosol] + methylmalonate [extracellular]. Transport of Methylmalonate, Antiport with Sulphate, no gene assigned.
- sulfate [cytosol] + methylmalonate [extracellular] → methylmalonate [cytosol] + sulfate [extracellular]. Transport of Methylmalonate, Antiport with Sulphate (reversible), no gene assigned.
- methylmalonate [cytosol] + thiosulfate [extracellular] → thiosulfate [cytosol] + methylmalonate [extracellular]. Transport of Methylmalonate, Antiport with Thio-Sulphate, no gene assigned.
- Pi [cytosol] + methylmalonate [extracellular] → methylmalonate [cytosol] + Pi [extracellular]. Transport of Methylmalonate, Antiport with Phsophate (reversible), no gene assigned.
- methylmalonate [cytosol] + Pi [extracellular] → Pi [cytosol] + methylmalonate [extracellular]. Transport of Methylmalonate, Antiport with Phsophate, no gene assigned.
- malonate [mitochondria] + sulfate [cytosol] → malonate [cytosol] + sulfate [mitochondria]. (reversible), encoded by SLC25A10.
- malonate [cytosol] → malonate [extracellular]. HMR 7903, no gene assigned.
- malonate [extracellular] → malonate [cytosol]. (reversible), no gene assigned.
- malonate [cytosol] + Pi [mitochondria] → malonate [mitochondria] + Pi [cytosol]. HMR_4870, encoded by SLC25A10.
- malonate [mitochondria] + sulfite [cytosol] → malonate [cytosol] + sulfite [mitochondria]. (reversible), encoded by SLC25A10.
- malonate [cytosol] + sulfate [mitochondria] → malonate [mitochondria] + sulfate [cytosol]. HMR_4871, encoded by SLC25A10.
- sulfate [cytosol] → sulfate [endoplasmic reticulum]. (reversible), no gene assigned.
- sulfate [endoplasmic reticulum] → sulfate [cytosol]. HMR 9626, no gene assigned.
- malonate [cytosol] + sulfite [mitochondria] → malonate [mitochondria] + sulfite [cytosol]. HMR_4872, encoded by SLC25A10.
- Na+ [cytosol] + sulfite [cytosol] → Na+ [extracellular] + sulfite [extracellular]. HMR 3951, no gene assigned.
- Na+ [extracellular] + sulfite [extracellular] → Na+ [cytosol] + sulfite [cytosol]. (reversible), no gene assigned.
- 2 ferricytochrome C [mitochondria] + H2O [cytosol] + sulfite [cytosol] + 9.8853e-06 prot_P51687 [cytosol] → 2 ferrocytochrome C [mitochondria] + 2 H+ [cytosol] + sulfate [cytosol]. (No1), encoded by SUOX.
- chloride [extracellular] + malonate [cytosol] → chloride [cytosol] + malonate [extracellular]. Malonate Transport, Antiport with Chloride, no gene assigned.
- HCO3- [cytosol] + malonate [extracellular] → HCO3- [extracellular] + malonate [cytosol]. Malonate Transport, Antiport with Bicarbonate (reversible), no gene assigned.
- 3 Na+ [extracellular] + thiosulfate [extracellular] → 3 Na+ [cytosol] + thiosulfate [cytosol]. HMR_8853, encoded by SLC13A1.
- isocitrate [cytosol] + oxalate [mitochondria] → isocitrate [mitochondria] + oxalate [cytosol]. Mitochondrial Carrier (Mc) Tcdb:2.A.29.7.2 (reversible), encoded by SLC25A1.
- oxalate [cytosol] + Pi [mitochondria] → oxalate [mitochondria] + Pi [cytosol]. HMR_6331, encoded by SLC25A10.
- cis-aconitate [cytosol] + oxalate [mitochondria] → cis-aconitate [mitochondria] + oxalate [cytosol]. Mitochondrial Carrier (Mc) Tcdb:2.A.29.7.2 (reversible), encoded by SLC25A1.
- isocitrate [cytosol] → isocitrate [extracellular]. Transport of Isocitrate (reversible), no gene assigned.
- isocitrate [extracellular] → isocitrate [cytosol]. Transport of Isocitrate, no gene assigned.
- succinate [cytosol] → succinate [peroxisome]. HMR_6987, no gene assigned.
- succinate [peroxisome] → succinate [cytosol]. (reversible), no gene assigned.
- fumarate [cytosol] → fumarate [extracellular]. Transport of Fumarate (reversible), no gene assigned.
- fumarate [extracellular] → fumarate [cytosol]. Transport of Fumarate, no gene assigned.
- 2 HCO3- [cytosol] + Na+ [cytosol] → 2 HCO3- [extracellular] + Na+ [extracellular]. HMR_8076, encoded by SLC4A7 or SLC4A4 or SLC4A9 or SLC4A5.
- 3 HCO3- [cytosol] + Na+ [cytosol] → 3 HCO3- [extracellular] + Na+ [extracellular]. HMR_8077, encoded by SLC4A7 or SLC4A4 or SLC4A9 or SLC4A5.
- HCO3- [cytosol] + leukotriene C4 [extracellular] → HCO3- [extracellular] + leukotriene C4 [cytosol]. HMR_8551, encoded by SLCO1B3 or SLCO1B1.
- leukotriene C4 [cytosol] → leukotriene C4 [extracellular]. HMR_1082, encoded by ABCC1.
- ATP [cytosol] + H2O [cytosol] + leukotriene C4 [extracellular] → ADP [cytosol] + H+ [cytosol] + leukotriene C4 [cytosol] + Pi [cytosol]. Leukotriene Transport by ABCa8, encoded by ABCA8.
- bilirubin [extracellular] + HCO3- [cytosol] → bilirubin [cytosol] + HCO3- [extracellular]. HMR_8635, encoded by SLCO1B1.
- cholate [extracellular] + HCO3- [cytosol] → cholate [cytosol] + HCO3- [extracellular]. HMR_8659, encoded by SLCO1A2 or SLCO1B3 or SLCO1B1.
- cholate [cytosol] → cholate [endoplasmic reticulum]. HMR_1850, no gene assigned.
- cholate [endoplasmic reticulum] → cholate [cytosol]. (reversible), no gene assigned.
- ATP [cytosol] + cholate [cytosol] + H2O [cytosol] → ADP [cytosol] + cholate [extracellular] + H+ [cytosol] + Pi [cytosol]. HMR_8658, encoded by ABCB11 or ABCC3.
- cholate [extracellular] + 2 Na+ [extracellular] → cholate [cytosol] + 2 Na+ [cytosol]. HMR_8660, encoded by SLC10A1 or SLC10A2.
- glycocholate [extracellular] + HCO3- [cytosol] → glycocholate [cytosol] + HCO3- [extracellular]. HMR_8879, encoded by SLCO1A2 or SLCO1B3 or SLCO1B1.
- glycocholate [cytosol] + lepidimoide [cytosol] → glycocholate [extracellular] + lepidimoide [extracellular]. HMR_1852, encoded by SLC10A1.
- glycocholate [extracellular] → glycocholate [cytosol]. Bile Acid Intracellular Transport (EC 2.4.1.88), no gene assigned.
- glycocholate [cytosol] → glycocholate [extracellular]. Bile Acid Intracellular Transport (reversible) (EC 2.4.1.88), no gene assigned.
- glycocholate [extracellular] + lepidimoide [extracellular] → glycocholate [cytosol] + lepidimoide [cytosol]. (reversible), encoded by SLC10A1.
- glycocholate [cytosol] → glycocholate [peroxisome]. Bile Acid Intracellular Transport (reversible), no gene assigned.
- glycocholate [peroxisome] → glycocholate [cytosol]. Bile Acid Intracellular Transport, no gene assigned.
- glycochenodeoxycholate [cytosol] + lepidimoide [cytosol] → glycochenodeoxycholate [extracellular] + lepidimoide [extracellular]. HMR_1859, no gene assigned.
- glycochenodeoxycholate [extracellular] → glycochenodeoxycholate [cytosol]. Bile Acid Intracellular Transport (EC 1.14.19.1), no gene assigned.
- glycochenodeoxycholate [cytosol] → glycochenodeoxycholate [extracellular]. Bile Acid Intracellular Transport (reversible) (EC 1.14.19.1), no gene assigned.
- glycochenodeoxycholate [extracellular] + lepidimoide [extracellular] → glycochenodeoxycholate [cytosol] + lepidimoide [cytosol]. (reversible), no gene assigned.
- glycochenodeoxycholate [cytosol] → glycochenodeoxycholate [peroxisome]. Bile Acid Intracellular Transport (reversible) (EC 1.14.19.1), no gene assigned.
- glycochenodeoxycholate [peroxisome] → glycochenodeoxycholate [cytosol]. Bile Acid Intracellular Transport (EC 1.14.19.1), no gene assigned.
- HCO3- [cytosol] + prostaglandin D2 [extracellular] → HCO3- [extracellular] + prostaglandin D2 [cytosol]. HMR_8932, encoded by SLCO2A1.
- prostaglandin D2 [cytosol] → prostaglandin D2 [endoplasmic reticulum]. HMR 1331, no gene assigned.
- prostaglandin D2 [endoplasmic reticulum] → prostaglandin D2 [cytosol]. (reversible), no gene assigned.
- HCO3- [cytosol] + prostaglandin E1 [extracellular] → HCO3- [extracellular] + prostaglandin E1 [cytosol]. HMR_8933, encoded by SLCO2A1.
- ATP [cytosol] + H2O [cytosol] + prostaglandin E1 [cytosol] → ADP [cytosol] + H+ [cytosol] + Pi [cytosol] + prostaglandin E1 [extracellular]. HMR_8934, encoded by ABCC4.
- prostaglandin E1 [extracellular] → prostaglandin E1 [cytosol]. HMR_6268, encoded by SLCO2A1 or SLCO3A1.
- HCO3- [cytosol] + prostaglandin H2 [extracellular] → HCO3- [extracellular] + prostaglandin H2 [cytosol]. HMR_8936, encoded by SLCO2A1.
- prostaglandin H2 [cytosol] → prostaglandin H2 [extracellular]. HMR_6273, encoded by SLC22A10.
- prostaglandin H2 [extracellular] → prostaglandin H2 [cytosol]. (reversible), encoded by SLC22A10.
- prostaglandin H2 [cytosol] → prostaglandin H2 [endoplasmic reticulum]. HMR 1311, no gene assigned.
- prostaglandin H2 [endoplasmic reticulum] → prostaglandin H2 [cytosol]. (reversible), no gene assigned.
- HCO3- [cytosol] + prostaglandin I2 [extracellular] → HCO3- [extracellular] + prostaglandin I2 [cytosol]. HMR_8937, no gene assigned.
- prostaglandin I2 [cytosol] → prostaglandin I2 [extracellular]. HMR_6274, encoded by SLC22A10.
- prostaglandin I2 [extracellular] → prostaglandin I2 [cytosol]. (reversible), encoded by SLC22A10.
- prostaglandin I2 [cytosol] → prostaglandin I2 [endoplasmic reticulum]. HMR_1309, no gene assigned.
- prostaglandin I2 [endoplasmic reticulum] → prostaglandin I2 [cytosol]. (reversible), no gene assigned.
- prostaglandin I2 → 15-Keto-Prostaglandin F2A in the cytosol. Formation of Prostaglandin I2, no gene assigned.
- L-lactate [extracellular] + 15-Keto-Prostaglandin F2A [cytosol] → L-lactate [cytosol] + 15-Keto-Prostaglandin F2A [extracellular]. Transport of 15-Keto-Prostaglandin F2A, Lactate Antiport (EC 3.1.1.4), no gene assigned.
- L-lactate [cytosol] + 15-Keto-Prostaglandin F2A [extracellular] → L-lactate [extracellular] + 15-Keto-Prostaglandin F2A [cytosol]. Transport of 15-Keto-Prostaglandin F2A, Lactate Antiport (reversible) (EC 3.1.1.4), no gene assigned.
- 15-Keto-Prostaglandin F2A → prostaglandin I2 in the cytosol. Formation of Prostaglandin I2 (reversible), no gene assigned.
- H+ [extracellular] + L-lactate [extracellular] → H+ [cytosol] + L-lactate [cytosol]. HMR_5998, encoded by SLC16A8 or SLC16A6 or SLC16A7 or SLC16A3 or SLC16A1 or SLC16A4 or SLC16A5.
- L-lactate [cytosol] + pyruvate [extracellular] → L-lactate [extracellular] + pyruvate [cytosol]. HMR_6018, encoded by SLC16A8 or SLC16A6 or SLC16A7 or SLC16A3 or SLC16A1 or SLC16A4 or SLC16A5.
- L-lactate [extracellular] + Na+ [extracellular] → L-lactate [cytosol] + Na+ [cytosol]. HMR_8515, encoded by SLC5A8.
- L-lactate [cytosol] + propanoate [extracellular] → L-lactate [extracellular] + propanoate [cytosol]. HMR_6042, encoded by SLC16A8 or SLC16A6 or SLC16A7 or SLC16A3 or SLC16A1 or SLC16A4 or SLC16A5.
- L-lactate [extracellular] + prostaglandin A2 [cytosol] → L-lactate [cytosol] + prostaglandin A2 [extracellular]. Transport of Prostaglandin A2, Lactate Antiport, no gene assigned.
- L-lactate [cytosol] + retinoate [extracellular] → L-lactate [extracellular] + retinoate [cytosol]. HMR_6049, encoded by SLC16A8 or SLC16A6 or SLC16A7 or SLC16A3 or SLC16A1 or SLC16A4 or SLC16A5.
- L-lactate [extracellular] + prostaglandin J2 [cytosol] → L-lactate [cytosol] + prostaglandin J2 [extracellular]. Transport of Prostaglandin J2, Lactate Antiport, no gene assigned.
- L-lactate [cytosol] + urate [extracellular] → L-lactate [extracellular] + urate [cytosol]. HMR 9622, encoded by SLC22A12.
- L-lactate [extracellular] + prostaglandin E3 [cytosol] → L-lactate [cytosol] + prostaglandin E3 [extracellular]. Transport of Prostaglandin E3, Lactate Antiport, no gene assigned.
- H+ [cytosol] + L-lactate [cytosol] → H+ [mitochondria] + L-lactate [mitochondria]. HMR_5411, encoded by SLC16A1.
- H+ [mitochondria] + L-lactate [mitochondria] → H+ [cytosol] + L-lactate [cytosol]. (reversible), encoded by SLC16A1.
- H+ [cytosol] + L-lactate [cytosol] → H+ [peroxisome] + L-lactate [peroxisome]. HMR_3007, encoded by SLC16A1.
- L-lactate [peroxisome] → L-lactate [cytosol]. Lactate Transport, no gene assigned.
- L-lactate [cytosol] → L-lactate [mitochondria]. Transport of L-Lactate via Diffusion, Mitochondrial (EC 2.3.1.21), encoded by AQP9.
- L-lactate [cytosol] + prostaglandin A2 [extracellular] → L-lactate [extracellular] + prostaglandin A2 [cytosol]. Transport of Prostaglandin A2, Lactate Antiport (reversible), no gene assigned.
- 6-oxo-prostaglandin F1alpha [cytosol] + L-lactate [extracellular] → L-lactate [cytosol] + 6-oxo-prostaglandin F1alpha [extracellular]. Transport of 6-Oxo-Prostaglandin F1Alpha, Lactate Antiport, no gene assigned.
- L-lactate [cytosol] + 6-oxo-prostaglandin F1alpha [extracellular] → 6-oxo-prostaglandin F1alpha [cytosol] + L-lactate [extracellular]. Transport of 6-Oxo-Prostaglandin F1Alpha, Lactate Antiport (reversible), no gene assigned.
- 6-oxo-prostaglandin F1alpha [cytosol] → 6-oxo-prostaglandin F1alpha [endoplasmic reticulum]. Transport of 6-Oxo-Prostaglandin F1Alpha, Intracellular (reversible), no gene assigned.
- 6-oxo-prostaglandin F1alpha [endoplasmic reticulum] → 6-oxo-prostaglandin F1alpha [cytosol]. Transport of 6-Oxo-Prostaglandin F1Alpha, Intracellular, no gene assigned.
- 15-deoxy-PGD2 [cytosol] + L-lactate [extracellular] → L-lactate [cytosol] + 15-deoxy-PGD2 [extracellular]. Transport of 15-Deoxy-Pgd2, Antiport with Lactate, no gene assigned.
- L-lactate [cytosol] + 15-deoxy-PGD2 [extracellular] → 15-deoxy-PGD2 [cytosol] + L-lactate [extracellular]. Transport of 15-Deoxy-Pgd2, Antiport with Lactate (reversible), no gene assigned.
- L-lactate [extracellular] + pyruvate [cytosol] → L-lactate [cytosol] + pyruvate [extracellular]. (reversible), encoded by SLC16A8 or SLC16A6 or SLC16A7 or SLC16A3 or SLC16A1 or SLC16A4 or SLC16A5.
- L-lactate [cytosol] + prostaglandin J2 [extracellular] → L-lactate [extracellular] + prostaglandin J2 [cytosol]. Transport of Prostaglandin J2, Lactate Antiport (reversible), no gene assigned.
- formate [cytosol] + L-lactate [extracellular] → formate [extracellular] + L-lactate [cytosol]. (reversible), encoded by SLC16A8 or SLC16A6 or SLC16A7 or SLC16A3 or SLC16A1 or SLC16A4 or SLC16A5.
- formate [extracellular] + pyruvate [cytosol] → formate [cytosol] + pyruvate [extracellular]. (reversible), encoded by SLC16A8 or SLC16A6 or SLC16A7 or SLC16A3 or SLC16A1 or SLC16A4 or SLC16A5.
- formate [cytosol] + retinoate [extracellular] → formate [extracellular] + retinoate [cytosol]. HMR_6040, encoded by SLC16A8 or SLC16A6 or SLC16A7 or SLC16A3 or SLC16A1 or SLC16A4 or SLC16A5.
- formate [extracellular] + propanoate [cytosol] → formate [cytosol] + propanoate [extracellular]. (reversible), encoded by SLC16A8 or SLC16A6 or SLC16A7 or SLC16A3 or SLC16A1 or SLC16A4 or SLC16A5.
- chloride [extracellular] + 2 formate [cytosol] → chloride [cytosol] + 2 formate [extracellular]. HMR_6529, encoded by SLC26A4.
- formate [extracellular] + retinoate [cytosol] → formate [cytosol] + retinoate [extracellular]. (reversible), encoded by SLC16A8 or SLC16A6 or SLC16A7 or SLC16A3 or SLC16A1 or SLC16A4 or SLC16A5.
- 2 chloride [extracellular] + formate [cytosol] → 2 chloride [cytosol] + formate [extracellular]. HMR_8670, encoded by SLC26A6.
- formate [cytosol] → formate [mitochondria]. HMR_4944, encoded by SLC19A1.
- formate [mitochondria] → formate [cytosol]. (reversible), encoded by SLC19A1.
- formate [cytosol] → formate [nucleus]. HMR_8871, no gene assigned.
- formate [nucleus] → formate [cytosol]. (reversible), no gene assigned.
- formate [cytosol] → formate [endoplasmic reticulum]. HMR_4942, encoded by SLC19A1.
- formate [endoplasmic reticulum] → formate [cytosol]. (reversible), encoded by SLC19A1.
- butyrate [extracellular] + formate [cytosol] → butyrate [cytosol] + formate [extracellular]. (reversible), encoded by SLC16A8 or SLC16A6 or SLC16A7 or SLC16A3 or SLC16A1 or SLC16A4 or SLC16A5.
- acetate [extracellular] + butyrate [cytosol] → acetate [cytosol] + butyrate [extracellular]. (reversible), encoded by SLC16A8 or SLC16A6 or SLC16A7 or SLC16A3 or SLC16A1 or SLC16A4 or SLC16A5.
- butyrate [extracellular] + propanoate [cytosol] → butyrate [cytosol] + propanoate [extracellular]. (reversible), encoded by SLC16A8 or SLC16A6 or SLC16A7 or SLC16A3 or SLC16A1 or SLC16A4 or SLC16A5.
- acetoacetate [extracellular] + butyrate [cytosol] → acetoacetate [cytosol] + butyrate [extracellular]. (reversible), encoded by SLC16A8 or SLC16A6 or SLC16A7 or SLC16A3 or SLC16A1 or SLC16A4 or SLC16A5.